A KEGG organism pathway
Organism: Gordonia alkanivorans (Prokaryotes > Bacteria > Actinomycetota > Gordonia)
Genes are placed on KEGG's reference pathway by orthology. The organism may not use every step.

[Genes]
C5O27_10470: cell wall hydrolase [K01448; EC 3.5.1.28]
C5O27_04665: N-acetylmuramoyl-L-alanine amidase [K01448; EC 3.5.1.28]
C5O27_18665: serine protease [K04771; EC 3.4.21.107]
C5O27_04505: peptidylprolyl isomerase [K03767; EC 5.2.1.8]
C5O27_09415: hypothetical protein [K14205; EC 2.3.2.3]

This pathway is Cationic antimicrobial peptide (CAMP) resistance - Gordonia alkanivorans.
KEGG pathway gav01503
Class: Human Diseases > Drug resistance: antimicrobial
